Organism: Fragaria vesca
Source: MapMan bin assignment (PLAZA 5.0)

TATA-box-binding component (7):
FvH4_1g28010, FvH4_3g32401, FvH4_3g32403, FvH4_3g32450, FvH4_3g45850, FvH4_4g21060, FvH4_6g12030

Component TAF15 (1):
FvH4_4g36691

Component HAF/TAF1 (2):
FvH4_1g29900 FvH4_3g05980

Component TAF2 (1):
FvH4_5g12730

Component TAF4 (2):
FvH4_5g25820, FvH4_7g02790

Component TAF7 (1):
FvH4_3g45340

Component TAF8 (3):
FvH4_3g12040, FvH4_6g16290, FvH4_6g46720

Component TAF11 (1):
FvH4_3g13420

Component SPT3/TAF13 (2):
FvH4_5g39500 FvH4_6g14960

Component TAF14 (2):
FvH4_1g11970, FvH4_2g10790

MapMan bin: RNA biosynthesis > RNA polymerase II-dependent transcription > transcription co-activation > TFIId complex
Identifier: 15.3.4.2
Parent bin: RNA biosynthesis > RNA polymerase II-dependent transcription > transcription co-activation
Child terms with annotated genes: RNA biosynthesis > RNA polymerase II-dependent transcription > transcription co-activation > TFIId complex > TATA-box-binding component (7); RNA biosynthesis > RNA polymerase II-dependent transcription > transcription co-activation > TFIId complex > component TAF15 (1); RNA biosynthesis > RNA polymerase II-dependent transcription > transcription co-activation > TFIId complex > component HAF/TAF1 (2); RNA biosynthesis > RNA polymerase II-dependent transcription > transcription co-activation > TFIId complex > component TAF2 (1); RNA biosynthesis > RNA polymerase II-dependent transcription > transcription co-activation > TFIId complex > component TAF4 (2); RNA biosynthesis > RNA polymerase II-dependent transcription > transcription co-activation > TFIId complex > component TAF7 (1); RNA biosynthesis > RNA polymerase II-dependent transcription > transcription co-activation > TFIId complex > component TAF8 (3); RNA biosynthesis > RNA polymerase II-dependent transcription > transcription co-activation > TFIId complex > component TAF11 (1); RNA biosynthesis > RNA polymerase II-dependent transcription > transcription co-activation > TFIId complex > component SPT3/TAF13 (2); RNA biosynthesis > RNA polymerase II-dependent transcription > transcription co-activation > TFIId complex > component TAF14 (2)
